# RNA biosynthesis > DNA-dependent RNA polymerase complexes > RNA polymerase IV complex > subunit NRPD1

Organism: Marchantia polymorpha
Source: MapMan bin assignment (MapMan store resource 538)

Genes assigned to this bin (2):
- mapoly0104s0044
- mapoly0004s0120

Identifier: 15.1.4.1
Parent bin: RNA biosynthesis > DNA-dependent RNA polymerase complexes > RNA polymerase IV complex
